Mycolic acid biosynthesis in Acrocarpospora macrocephala

Class: Lipid metabolism. Proteins placed by automatic annotation (unreviewed entries).

Member: enoyl-[acyl-carrier-protein] reductase (NADH) (EC 1.3.1.9). Genes: Amac_085810 (A0A5M3X1F2)
  a 2,3-saturated acyl-[ACP] + NAD(+) = a (2E)-enoyl-[ACP] + NADH + H(+) [RHEA:10240]
